Pathway: Purine metabolism - Algoriphagus sp. NBT04N3
KEGG pathway algo00230
Organism: Algoriphagus sp. NBT04N3 (Prokaryotes > Bacteria > Bacteroidota > Algoriphagus)
Projected from a reference pathway through KEGG orthologs, so not all of it need apply to this organism.
Class: Metabolism > Nucleotide metabolism

## De novo purine biosynthesis, PRPP + glutamine => IMP (module M00048, complete in this genome)
1) 5-Phospho-alpha-D-ribose 1-diphosphate + L-Glutamine => 5-Phosphoribosylamine. 5-Phosphoribosylamine + Diphosphate + L-Glutamate <=> L-Glutamine + 5-Phospho-alpha-D-ribose 1-diphosphate + H2O (R01072, EC 2.4.2.14). Catalysed by amidophosphoribosyltransferase: GYM62_02910.
2) 5-Phosphoribosylamine => 5'-Phosphoribosylglycinamide. ATP + 5-Phosphoribosylamine + Glycine <=> ADP + Orthophosphate + 5'-Phosphoribosylglycinamide (R04144, EC 6.3.4.13). Catalysed by phosphoribosylamine---glycine ligase: purD (GYM62_12785).
3) 5'-Phosphoribosylglycinamide => 5'-Phosphoribosyl-N-formylglycinamide. 10-Formyltetrahydrofolate + 5'-Phosphoribosylglycinamide <=> Tetrahydrofolate + 5'-Phosphoribosyl-N-formylglycinamide (R04325, EC 2.1.2.2). Catalysed by phosphoribosylglycinamide formyltransferase 1: purN (GYM62_12880).
4) 5'-Phosphoribosyl-N-formylglycinamide => 2-(Formamido)-N1-(5'-phosphoribosyl)acetamidine. ATP + 5'-Phosphoribosyl-N-formylglycinamide + L-Glutamine + H2O <=> ADP + Orthophosphate + 2-(Formamido)-N1-(5'-phosphoribosyl)acetamidine + L-Glutamate (R04463, EC 6.3.5.3). Catalysed by phosphoribosylformylglycinamidine synthase: purL (GYM62_03015).
5) 2-(Formamido)-N1-(5'-phosphoribosyl)acetamidine => Aminoimidazole ribotide. ATP + 2-(Formamido)-N1-(5'-phosphoribosyl)acetamidine <=> ADP + Orthophosphate + Aminoimidazole ribotide (R04208, EC 6.3.3.1). Catalysed by phosphoribosylformylglycinamidine cyclo-ligase: GYM62_14705.
6) Aminoimidazole ribotide => 5-Carboxyamino-1-(5-phospho-D-ribosyl)imidazole. ATP + Aminoimidazole ribotide + HCO3- <=> ADP + Orthophosphate + 5-Carboxyamino-1-(5-phospho-D-ribosyl)imidazole (R07404, EC 6.3.4.18). Catalysed by 5-(carboxyamino)imidazole ribonucleotide synthase: GYM62_16330.
7) 5-Carboxyamino-1-(5-phospho-D-ribosyl)imidazole <=> 1-(5-Phospho-D-ribosyl)-5-amino-4-imidazolecarboxylate (R07405, EC 5.4.99.18). Catalysed by 5-(carboxyamino)imidazole ribonucleotide mutase: purE (GYM62_16325).
8) 1-(5-Phospho-D-ribosyl)-5-amino-4-imidazolecarboxylate <=> 1-(5'-Phosphoribosyl)-5-amino-4-(N-succinocarboxamide)-imidazole. ATP + 1-(5-Phospho-D-ribosyl)-5-amino-4-imidazolecarboxylate + L-Aspartate <=> ADP + Orthophosphate + 1-(5'-Phosphoribosyl)-5-amino-4-(N-succinocarboxamide)-imidazole (R04591, EC 6.3.2.6). Catalysed by phosphoribosylaminoimidazole-succinocarboxamide synthase: GYM62_08220.
9) 1-(5'-Phosphoribosyl)-5-amino-4-(N-succinocarboxamide)-imidazole <=> 1-(5'-Phosphoribosyl)-5-amino-4-imidazolecarboxamide. 1-(5'-Phosphoribosyl)-5-amino-4-(N-succinocarboxamide)-imidazole <=> Fumarate + 1-(5'-Phosphoribosyl)-5-amino-4-imidazolecarboxamide (R04559, EC 4.3.2.2). Catalysed by adenylosuccinate lyase: purB (GYM62_11805).
10) 1-(5'-Phosphoribosyl)-5-amino-4-imidazolecarboxamide => 1-(5'-Phosphoribosyl)-5-formamido-4-imidazolecarboxamide. 10-Formyltetrahydrofolate + 1-(5'-Phosphoribosyl)-5-amino-4-imidazolecarboxamide <=> Tetrahydrofolate + 1-(5'-Phosphoribosyl)-5-formamido-4-imidazolecarboxamide (R04560, EC 2.1.2.3). Catalysed by phosphoribosylaminoimidazolecarboxamide formyltransferase / IMP cyclohydrolase: purH (GYM62_12885).
11) 1-(5'-Phosphoribosyl)-5-formamido-4-imidazolecarboxamide <=> IMP. IMP + H2O <=> 1-(5'-Phosphoribosyl)-5-formamido-4-imidazolecarboxamide (R01127, EC 3.5.4.10). Catalysed by phosphoribosylaminoimidazolecarboxamide formyltransferase / IMP cyclohydrolase: purH.

## Guanine ribonucleotide biosynthesis, IMP => GDP,GTP (module M00050, complete in this genome)
1) IMP => Xanthosine 5'-phosphate. IMP + NAD+ + H2O <=> Xanthosine 5'-phosphate + NADH + H+ (R01130, EC 1.1.1.205). Catalysed by IMP dehydrogenase: guaB (GYM62_18205).
2) Xanthosine 5'-phosphate => GMP. ATP + Xanthosine 5'-phosphate + Ammonia <=> AMP + Diphosphate + GMP (R01230, EC 6.3.5.2). Catalysed by GMP synthase (glutamine-hydrolysing): guaA (GYM62_05395). Alternatively: ATP + Xanthosine 5'-phosphate + L-Glutamine + H2O <=> AMP + Diphosphate + GMP + L-Glutamate (R01231, EC 6.3.5.2). Catalysed by GMP synthase (glutamine-hydrolysing): guaA.
3) GMP <=> GDP. ATP + GMP <=> ADP + GDP (R00332, EC 2.7.4.8). Catalysed by guanylate kinase: gmk (GYM62_19640).
4) GDP <=> GTP. ATP + GDP <=> ADP + GTP (R00330, EC 2.7.4.6). Catalysed by nucleoside-diphosphate kinase: GYM62_18630.

## Adenine ribonucleotide biosynthesis, IMP => ADP,ATP (module M00049, complete in this genome)
1) IMP => N6-(1,2-Dicarboxyethyl)-AMP. GTP + IMP + L-Aspartate <=> GDP + Orthophosphate + N6-(1,2-Dicarboxyethyl)-AMP (R01135, EC 6.3.4.4). Catalysed by adenylosuccinate synthase: GYM62_02665.
2) N6-(1,2-Dicarboxyethyl)-AMP => AMP. N6-(1,2-Dicarboxyethyl)-AMP <=> Fumarate + AMP (R01083, EC 4.3.2.2). Catalysed by adenylosuccinate lyase: purB.
3) AMP <=> ADP. ATP + AMP <=> 2 ADP (R00127, EC 2.7.4.3). Catalysed by adenylate kinase: GYM62_00270.
4) ADP <=> ATP. ATP + NDP <=> ADP + Nucleoside triphosphate (R00331, EC 2.7.4.6). Catalysed by nucleoside-diphosphate kinase: GYM62_18630.

## Deoxyribonucleotide biosynthesis, ADP/GDP/CDP/UDP => dATP/dGTP/dCTP/dUTP (module M00053, complete in this genome)
1) ADP => dADP. dADP + Thioredoxin disulfide + H2O <=> Thioredoxin + ADP (R02017, EC 1.17.4.1). Catalysed by ribonucleoside-diphosphate reductase alpha chain: GYM62_20600; ribonucleoside-diphosphate reductase beta chain: GYM62_20605.
2) dADP <=> dATP. ATP + dADP <=> ADP + dATP (R01137, EC 2.7.4.6). Catalysed by nucleoside-diphosphate kinase: GYM62_18630.
3) New starting compound: GDP => dGDP. dGDP + Thioredoxin disulfide + H2O <=> GDP + Thioredoxin (R02019, EC 1.17.4.1). Catalysed by ribonucleoside-diphosphate reductase alpha chain: GYM62_20600; ribonucleoside-diphosphate reductase beta chain: GYM62_20605.
4) dGDP <=> dGTP. ATP + dGDP <=> ADP + dGTP (R01857, EC 2.7.4.6). Catalysed by nucleoside-diphosphate kinase: GYM62_18630.
5) New starting compound: CDP => dCDP. dCDP + Thioredoxin disulfide + H2O <=> Thioredoxin + CDP (R02024, EC 1.17.4.1). Catalysed by ribonucleoside-diphosphate reductase alpha chain: GYM62_20600; ribonucleoside-diphosphate reductase beta chain: GYM62_20605.
6) dCDP => dCTP. ATP + dCDP <=> ADP + dCTP (R02326, EC 2.7.4.6). Catalysed by nucleoside-diphosphate kinase: GYM62_18630.
7) New starting compound: UDP => dUDP. dUDP + Thioredoxin disulfide + H2O <=> Thioredoxin + UDP (R02018, EC 1.17.4.1). Catalysed by ribonucleoside-diphosphate reductase alpha chain: GYM62_20600; ribonucleoside-diphosphate reductase beta chain: GYM62_20605.
8) dUDP => dUTP. ATP + dUDP <=> ADP + dUTP (R02331, EC 2.7.4.6). Catalysed by nucleoside-diphosphate kinase: GYM62_18630.

## Guanine ribonucleotide degradation, GMP => Urate (module M00959, partly present)
1) GMP => Guanosine. GMP + H2O <=> Guanosine + Orthophosphate (R01227, EC 3.1.3.5). Catalysed by 5'/3'-nucleotidase: surE (GYM62_09480).
2) Guanosine <=> Guanine. Guanosine + Orthophosphate <=> Guanine + alpha-D-Ribose 1-phosphate (R02147, EC 2.4.2.1). Catalysed by purine-nucleoside phosphorylase: GYM62_20035.
3) Guanine => Xanthine. Guanine + H2O <=> Xanthine + Ammonia (R01676, EC 3.5.4.3). Catalysed by guanine deaminase: GYM62_01545.
4) Xanthine => Urate. Reaction R02103 or R02107. No gene is listed for this step.

## Further reactions
IMP => Inosine. IMP + H2O <=> Inosine + Orthophosphate (R01126, EC 3.1.3.5). Catalysed by 5'/3'-nucleotidase: surE.
AMP => Adenosine. AMP + H2O <=> Adenosine + Orthophosphate (R00183, EC 3.1.3.5). Catalysed by 5'/3'-nucleotidase: surE.
Inosine <=> Hypoxanthine. Inosine + Orthophosphate <=> Hypoxanthine + alpha-D-Ribose 1-phosphate (R01863, EC 2.4.2.1). Catalysed by purine-nucleoside phosphorylase: GYM62_20035.
D-Ribose 5-phosphate => 5-Phospho-alpha-D-ribose 1-diphosphate. ATP + D-Ribose 5-phosphate <=> AMP + 5-Phospho-alpha-D-ribose 1-diphosphate (R01049, EC 2.7.6.1). Catalysed by ribose-phosphate pyrophosphokinase: GYM62_01670.
Adenine => Hypoxanthine. Adenine + H2O <=> Hypoxanthine + Ammonia (R01244, EC 3.5.4.2). Catalysed by adenine deaminase: ade (GYM62_00370).
Hypoxanthine => IMP. IMP + Diphosphate <=> Hypoxanthine + 5-Phospho-alpha-D-ribose 1-diphosphate (R01132, EC 2.4.2.8). Catalysed by hypoxanthine phosphoribosyltransferase: hpt (GYM62_00265).
Adenine <=> Deoxyadenosine. Deoxyadenosine + Orthophosphate <=> Adenine + 2-Deoxy-D-ribose 1-phosphate (R02557, EC 2.4.2.1). Catalysed by purine-nucleoside phosphorylase: GYM62_20035.
Deoxyadenosine => dAMP. ATP + Deoxyadenosine <=> ADP + dAMP (R02089, EC 2.7.1.76). Catalysed by deoxyadenosine/deoxycytidine kinase: GYM62_06070.
dAMP <=> dADP. ATP + dAMP <=> ADP + dADP (R01547, EC 2.7.4.3). Catalysed by adenylate kinase: GYM62_00270.
dAMP <=> Deoxyadenosine. dAMP + H2O <=> Deoxyadenosine + Orthophosphate (R02088, EC 3.1.3.5). Catalysed by 5'/3'-nucleotidase: surE.
Deoxyinosine <=> Hypoxanthine. Deoxyinosine + Orthophosphate <=> Hypoxanthine + 2-Deoxy-D-ribose 1-phosphate (R02748, EC 2.4.2.1). Catalysed by purine-nucleoside phosphorylase: GYM62_20035.
Adenosine <=> Adenine. Adenosine + Orthophosphate <=> Adenine + alpha-D-Ribose 1-phosphate (R01561, EC 2.4.2.1). Catalysed by purine-nucleoside phosphorylase: GYM62_20035.
Xanthine => Xanthosine 5'-phosphate. Xanthosine 5'-phosphate + Diphosphate <=> Xanthine + 5-Phospho-alpha-D-ribose 1-diphosphate (R02142, EC 2.4.2.8). Catalysed by hypoxanthine phosphoribosyltransferase: hpt.
Xanthosine 5'-phosphate => Xanthosine. Xanthosine 5'-phosphate + H2O <=> Xanthosine + Orthophosphate (R02719, EC 3.1.3.5). Catalysed by 5'/3'-nucleotidase: surE.
Xanthosine <=> Xanthine. Xanthosine + Orthophosphate <=> Xanthine + alpha-D-Ribose 1-phosphate (R02297, EC 2.4.2.1). Catalysed by purine-nucleoside phosphorylase: GYM62_20035.
ATP => 3',5'-Cyclic AMP. ATP <=> 3',5'-Cyclic AMP + Diphosphate (R00089, EC 4.6.1.1). Catalysed by adenylate cyclase: GYM62_05225.
ATP => dATP. ATP + Formate <=> dATP + CO2 + H2O (R11634, EC 1.1.98.6). Catalysed by ribonucleoside-triphosphate reductase (formate): GYM62_12095.
Guanine => GMP. GMP + Diphosphate <=> Guanine + 5-Phospho-alpha-D-ribose 1-diphosphate (R01229, EC 2.4.2.8). Catalysed by hypoxanthine phosphoribosyltransferase: hpt.
dGTP => dGMP. dGTP + H2O <=> dGMP + Diphosphate (R01855, EC 3.6.1.-). Catalysed by XTP/dITP diphosphohydrolase: GYM62_16590.
dGMP <=> Deoxyguanosine. dGMP + H2O <=> Deoxyguanosine + Orthophosphate (R01968, EC 3.1.3.5). Catalysed by 5'/3'-nucleotidase: surE.
dGMP <=> dGDP. ATP + dGMP <=> ADP + dGDP (R02090, EC 2.7.4.8). Catalysed by guanylate kinase: gmk.
N6-Succino-2-amino-2'-deoxyadenylate => dZMP. N6-Succino-2-amino-2'-deoxyadenylate <=> dZMP + Fumarate (R12851, EC 4.3.2.2). Catalysed by adenylosuccinate lyase: purB.
dZMP => dZDP. dZMP + ATP <=> dZDP + ADP (R12852, EC 2.7.4.8). Catalysed by guanylate kinase: gmk.
dZDP => dZTP. dZDP + ATP <=> dZTP + ADP (R12853, EC 2.7.4.6). Catalysed by nucleoside-diphosphate kinase: GYM62_18630.
Deoxyguanosine <=> Guanine. Deoxyguanosine + Orthophosphate <=> Guanine + 2-Deoxy-D-ribose 1-phosphate (R01969, EC 2.4.2.1). Catalysed by purine-nucleoside phosphorylase: GYM62_20035.
dGTP => Deoxyguanosine. dGTP + H2O <=> Deoxyguanosine + Triphosphate (R01856, EC 3.1.5.1). Catalysed by dGTPase: dgt (GYM62_17495).
GTP => Guanosine 3'-diphosphate 5'-triphosphate. ATP + GTP <=> AMP + Guanosine 3'-diphosphate 5'-triphosphate (R00429, EC 2.7.6.5). Catalysed by GTP diphosphokinase / guanosine-3',5'-bis(diphosphate) 3'-diphosphatase: GYM62_02650.
Guanosine 3'-diphosphate 5'-triphosphate <=> Guanosine 3',5'-bis(diphosphate). Guanosine 3'-diphosphate 5'-triphosphate + H2O <=> Guanosine 3',5'-bis(diphosphate) + Orthophosphate (R03409, EC 3.6.1.11, 3.6.1.40). Catalysed by exopolyphosphatase / guanosine-5'-triphosphate,3'-diphosphate pyrophosphatase: GYM62_13800.
Guanosine 3',5'-bis(diphosphate) <=> GDP. Guanosine 3',5'-bis(diphosphate) + H2O <=> GDP + Diphosphate (R00336, EC 3.1.7.2). Catalysed by GTP diphosphokinase / guanosine-3',5'-bis(diphosphate) 3'-diphosphatase: GYM62_02650.
GTP => 3',5'-Cyclic GMP. GTP <=> 3',5'-Cyclic GMP + Diphosphate (R00434, EC 4.6.1.1). Catalysed by adenylate cyclase: GYM62_05225.
GTP => dGTP. GTP + Formate <=> dGTP + CO2 + H2O (R11633, EC 1.1.98.6). Catalysed by ribonucleoside-triphosphate reductase (formate): GYM62_12095.
ITP => IDP. ITP + H2O <=> IDP + Orthophosphate (R00719, EC 3.6.1.73). Catalysed by inosine/xanthosine triphosphatase: yjjX (GYM62_18750).
IDP <=> ITP. ATP + IDP <=> ADP + ITP (R00722, EC 2.7.4.6). Catalysed by nucleoside-diphosphate kinase: GYM62_18630.
ITP => IMP. ITP + H2O <=> IMP + Diphosphate (R00720, EC 3.6.1.66). Catalysed by XTP/dITP diphosphohydrolase: GYM62_16590.
alpha-D-Ribose 1-phosphate <=> D-Ribose 5-phosphate (R01057, EC 5.4.2.2). Catalysed by phosphoglucomutase: GYM62_06280.
XTP => Xanthosine 5'-phosphate. XTP + H2O <=> Xanthosine 5'-phosphate + Diphosphate (R02720, EC 3.6.1.66). Catalysed by XTP/dITP diphosphohydrolase: GYM62_16590.
dIDP <=> dITP. ATP + dIDP <=> ADP + dITP (R03530, EC 2.7.4.6). Catalysed by nucleoside-diphosphate kinase: GYM62_18630.
dITP => 2'-Deoxyinosine 5'-phosphate. dITP + H2O <=> 2'-Deoxyinosine 5'-phosphate + Diphosphate (R03531, EC 3.6.1.66). Catalysed by XTP/dITP diphosphohydrolase: GYM62_16590.
3'-AMP => Adenosine. 3'-AMP + H2O <=> Adenosine + Orthophosphate (R01562, EC 3.1.3.6). Catalysed by 5'/3'-nucleotidase: surE.
Guanosine 3'-phosphate => Guanosine. Guanosine 3'-phosphate + H2O <=> Guanosine + Orthophosphate (R02148, EC 3.1.3.6). Catalysed by 5'/3'-nucleotidase: surE.
Sulfate => Adenylyl sulfate. ATP + Sulfate <=> Diphosphate + Adenylyl sulfate (R00529, EC 2.7.7.4). Catalysed by sulfate adenylyltransferase subunit 1: GYM62_19560; sulfate adenylyltransferase subunit 2: cysD (GYM62_19555).

## Modules complete in this genome
De novo purine biosynthesis, PRPP + glutamine => IMP (M00048)
Adenine ribonucleotide biosynthesis, IMP => ADP,ATP (M00049)
Guanine ribonucleotide biosynthesis, IMP => GDP,GTP (M00050)
Deoxyribonucleotide biosynthesis, ADP/GDP/CDP/UDP => dATP/dGTP/dCTP/dUTP (M00053)
PRPP biosynthesis, ribose-5P => PRPP (M00005)
